# Chromatin organisation > nucleosome remodeling > other chromatin remodeling activities > Rad5/16-like group > chromatin remodeling factor (Rad5)

Organism: Glycine max
Source: MapMan bin assignment (PLAZA 5.0)

Genes assigned to this bin (3):
- LOC100791783 (putative SWI/SNF-related matrix-associated actin-dependent regulator of chromatin subfamily A member 3-like 1)
- LOC100794452 (DNA repair protein RAD5A)
- LOC100794558 (DNA repair protein RAD5A)

Identifier: 12.4.8.3.1
Parent bin: Chromatin organisation > nucleosome remodeling > other chromatin remodeling activities > Rad5/16-like group
